DNA replication in Shigella sonnei Ss046

Class: Genetic information processing. Proteins placed by automatic annotation (unreviewed entries).

Member: ribonucleoside-diphosphate reductase (EC 1.17.4.1). Genes: nrdF (SSON_2821, Q3YYI1), nrdE (SSON_2820, Q3YYI2), nrdA (SSON_2293, Q3YZX4)
  a 2'-deoxyribonucleoside 5'-diphosphate + [thioredoxin]-disulfide + H2O = a ribonucleoside 5'-diphosphate + [thioredoxin]-dithiol [RHEA:23252]
Other members. Genes: nrdB (SSON_2294, Q3YZX3)
